Pathway: Novobiocin biosynthesis - Peptoniphilus sp. ING2-D1G
KEGG pathway ped00401
Organism: Peptoniphilus sp. ING2-D1G (Prokaryotes > Bacteria > other Bacillota > Peptoniphilus)
Derived from the reference map by orthology, which does not show that the pathway is active here.
Class: Metabolism > Biosynthesis of other secondary metabolites

## Reactions
- L-Tyrosine <=> 3-(4-Hydroxyphenyl)pyruvate. L-Tyrosine + 2-Oxoglutarate <=> 3-(4-Hydroxyphenyl)pyruvate + L-Glutamate (R00734, EC 2.6.1.1, 2.6.1.9). Catalysed by aspartate aminotransferase: ING2D1G_0033; histidinol-phosphate aminotransferase: hisC (ING2D1G_1263).
- Prephenate => 3-(4-Hydroxyphenyl)pyruvate. Prephenate + NAD+ <=> 3-(4-Hydroxyphenyl)pyruvate + CO2 + NADH + H+ (R01728, EC 1.3.1.12). Catalysed by prephenate dehydrogenase: ING2D1G_1471.
